A KEGG organism pathway
Organism: Pongo abelii (Sumatran orangutan) (Eukaryotes > Animals > Mammals > Primates)
Derived from the reference map by orthology, which does not show that the pathway is active here.

[Interactions and regulation (reference wiring, genes placed by orthology)]
* ATM phosphorylates BRCA1.
* BRCA1 binds BRIP1, BARD1, RBBP8, PALB2 and ABRAXAS1.
* BRCA1 is linked to BRCA2 and SEM1 (relation type not given).
* RBBP8 binds MRE11.
* BRIP1 binds TOPBP1.
* BRCA2 binds SEM1.
* PALB2 binds BRCA2.
* RAD50 binds MRE11 and RBBP8.
* RAD50 is linked to NBN (relation type not given).
* BABAM1 binds BABAM2, BRCC3/129056882 [BRCC3] and ABRAXAS1.
* BABAM1 is linked to UIMC1 (relation type not given).
* SYCP3 inhibits BRCA2.

[Genes]
* PNPT1 (100172084): polyribonucleotide nucleotidyltransferase 1, mitochondrial [K00962; EC 2.7.7.8]
* CDK1 (100172184): cyclin-dependent kinase 1 [K02087; EC 2.7.11.22, 2.7.11.23]
* CDK2 (100446748): cyclin-dependent kinase 2 isoform X1 [K02206; EC 2.7.11.22]
* MCM5 (100446818): DNA replication licensing factor MCM5 isoform X1 [K02209; EC 5.6.2.3]
* MCM7 (100442048): DNA replication licensing factor MCM7 isoform X1 [K02210; EC 5.6.2.3]
* MCM4 (100460767): DNA replication licensing factor MCM4 [K02212; EC 5.6.2.3]
* CHEK1 (100436550): serine/threonine-protein kinase Chk1 isoform X1 [K02216; EC 2.7.11.1]
* POLD1 (100456939): DNA polymerase delta catalytic subunit [K02327; EC 2.7.7.7]
* POLD2 (100460756): DNA polymerase delta subunit 2 [K02328]
* MCM2 (100432206): DNA replication licensing factor MCM2 [K02540; EC 5.6.2.3]
* MCM3 (100173085): DNA replication licensing factor MCM3 [K02541; EC 5.6.2.3]
* MCM6 (100450665): DNA replication licensing factor MCM6 [K02542; EC 5.6.2.3]
* RAD1 (100173217): cell cycle checkpoint protein RAD1 [K02830; EC 3.1.11.2]
* SSBP1 (100174293): single-strand DNA-binding protein [K03111]
* TOP3A (100173408): DNA topoisomerase III [K03165; EC 5.6.2.1]
* TOP3B (100434686): DNA topoisomerase 3-beta-1 isoform X1 [K03165; EC 5.6.2.1]
* POLD3 (100435558): DNA polymerase delta subunit 3 isoform X1 [K03504]
* POLD4 (100460912): DNA polymerase delta subunit 4 [K03505]
* TP53 (100435218): cellular tumor antigen p53 [K04451]
* RAD51 (100432066): DNA repair protein RAD51 homolog 1 isoform X2 [K04482]
* ATM (100451505): serine-protein kinase ATM isoform X4 [K04728; EC 2.7.11.1]
* ATR (100454403): serine/threonine-protein kinase ATR [K06640; EC 2.7.11.1]
* CHEK2 (100461345): serine/threonine-protein kinase Chk2 isoform X1 [K06641; EC 2.7.11.1]
* RAD17 (100190842): cell cycle checkpoint protein [K06662]
* RPA1 (100173266): replication factor A1 [K07466]
* MLH1 (100436876): DNA mismatch repair protein Mlh1 isoform X1 [K08734]
* MSH6 (100458732): DNA mismatch repair protein Msh6 [K08737]
* BRCA2 (100435800): breast cancer type 2 susceptibility protein [K08775]
* MUS81 (100459560): crossover junction endonuclease MUS81 [K08991; EC 3.1.22.-]
* SLX4 (100445259): structure-specific endonuclease subunit SLX4 isoform X2 [K10484]
* UBE2N (100174607): ubiquitin-conjugating enzyme E2 N [K10580; EC 2.3.2.23]
* 100438965: ubiquitin-conjugating enzyme E2 N-like [K10580; EC 2.3.2.23]
* 100459265: ubiquitin-conjugating enzyme E2 N [K10580; EC 2.3.2.23]
* HERC2 (100444056): LOW QUALITY PROTEIN: E3 ubiquitin-protein ligase HERC2 [K10595; EC 2.3.2.26]
* BRCA1 (100439533): breast cancer type 1 susceptibility protein isoform X1 [K10605; EC 2.3.2.27]
* RAD18 (100172537): E3 ubiquitin-protein ligase RAD18 [K10627; EC 2.3.2.27]
* RNF8 (100173982): E3 ubiquitin-protein ligase RNF8 [K10667; EC 2.3.2.27]
* BARD1 (100447274): BRCA1-associated RING domain protein 1 isoform X1 [K10683]
* UBE2V2 (100173566): ubiquitin-conjugating enzyme E2 variant [K10704]
* UBE2V1 (100189916): ubiquitin-conjugating enzyme E2 variant [K10704]
* 100445315: ubiquitin-conjugating enzyme E2 variant [K10704]
* 100935961: ubiquitin-conjugating enzyme E2 variant [K10704]
* 103890017: ubiquitin-conjugating enzyme E2 variant [K10704]
* 112134894: ubiquitin-conjugating enzyme E2 variant [K10704]
* TOPBP1 (100441644): topoisomerase (DNA) II binding protein 1 [K10728]
* RECQL4 (100456857): ATP-dependent DNA helicase Q4 isoform X1 [K10730; EC 5.6.2.4]
* RPA2 (100172265): replication factor A2 [K10739]
* RPA3 (100449283): replication factor A3 [K10740]
* RPA4 (100459880): replication factor A4 [K10741]
* DNA2 (100440358): DNA replication ATP-dependent helicase/nuclease DNA2 [K10742; EC 5.6.2.3, 3.1.-.-]
* EXO1 (100453255): exonuclease 1 [K10746; EC 3.1.-.-]
* LIG1 (100432978): DNA ligase 1 isoform X1 [K10747; EC 6.5.1.1, 6.5.1.6, 6.5.1.7]
* MRE11 (100447728): double-strand break repair protein MRE11 [K10865]
* RAD50 (100449962): DNA repair protein RAD50 [K10866; EC 3.6.-.-]
* NBN (100172091): nibrin [K10867]
* RAD51B (100446521): RAD51-like protein 1 [K10869]
* RAD51C (100459841): RAD51-like protein 2 [K10870]
* RAD51D (100172220): RAD51-like protein 3 [K10871]
* RAD52 (100437058): DNA repair and recombination protein RAD52 [K10873]
* RAD54L (100454002): DNA repair and recombination protein RAD54 and RAD54-like protein [K10875; EC 5.6.2.-]
* RAD54B (100462241): DNA repair and recombination protein RAD54B [K10877; EC 5.6.2.-]
* XRCC2 (100453817): DNA-repair protein XRCC2 [K10879]
* XRCC3 (100432063): DNA-repair protein XRCC3 [K10880]
* SEM1 (100433282): 26S proteasome complex subunit SEM1 [K10881]
* FANCM (100453260): fanconi anemia group M protein [K10896]
* PALB2 (100436331): partner and localizer of BRCA2 [K10897]
* WRN (100188896): Werner syndrome ATP-dependent helicase [K10900; EC 5.6.2.4]
* BLM (100451016): Bloom syndrome protein isoform X1 [K10901; EC 5.6.2.4]
* RECQL5 (100173649): ATP-dependent DNA helicase Q5 [K10902; EC 5.6.2.4]
* HUS1 (100441803): HUS1 checkpoint protein [K10903]
* ATRIP (100453171): ATR interacting protein [K10905]
* RMI1 (100440480): RecQ-mediated genome instability protein 1 [K10990]
* RAD9A (100460179): cell cycle checkpoint control protein RAD9A isoform X1 [K10994; EC 3.1.11.2]
* RTEL1 (100171800): regulator of telomere elongation helicase 1 [K11136; EC 5.6.2.3]
* H2AZ1 (100174379): histone H2A [K11251]
* 100431754: histone H2A [K11251]
* 100434269: histone H2A [K11251]
* H2AC17 (100435022): histone H2A [K11251]
* H2AC4 (100435391): histone H2A [K11251]
* 100438976: histone H2A [K11251]
* MACROH2A1 (100439088): histone H2A [K11251]
* 100439702: histone H2A [K11251]
* H2AC25 (100439884): histone H2A [K11251]
* 100442522: histone H2A [K11251]
* H2AX (100446506): histone H2A [K11251]
* H2AC21 (100448122): histone H2A [K11251]
* H2AZ2 (100454188): histone H2A [K11251]
* H2AC11 (100456246): histone H2A [K11251]
* MACROH2A2 (100456998): histone H2A [K11251]
* H2AC12 (100457330): histone H2A [K11251]
* 100459740: histone H2A [K11251]
* H2AJ (100462394): histone H2A [K11251]
* H2AC1 (100462573): histone H2A [K11251]
* 103890842: histone H2A [K11251]
* H2AC20 (103891543): histone H2A [K11251]
* 112133749: histone H2A [K11251]
* H2AC19 (112133911): histone H2A [K11251]
* 129047308: histone H2A [K11251]
* 129061040: histone H2A [K11251]
* PDS5A (100434868): sister chromatid cohesion protein PDS5 [K11267]
* PDS5B (100437685): sister chromatid cohesion protein PDS5 [K11267]
* H1-0 (100174762): histone H1/5 [K11275]
* H1-1 (100433392): histone H1/5 [K11275]
* H1-2 (100436510): histone H1/5 [K11275]
* H1-6 (100438608): histone H1/5 [K11275]
* H1-3 (100443259): histone H1/5 [K11275]
* H1-10 (100453037): histone H1/5 [K11275]
* H1-4 (100453318): histone H1/5 [K11275]
* H1-5 (103890856): histone H1/5 [K11275]
* BRCC3 (100172840): lys-63-specific deubiquitinase BRCC36 [K11864; EC 3.4.19.-]
* 129056882: lys-63-specific deubiquitinase BRCC36-like [K11864; EC 3.4.19.-]
* BABAM2 (100171610): BRISC and BRCA1-A complex member 2 [K12173]
* SLX1A (100462529): structure-specific endonuclease subunit SLX1 [K15078; EC 3.6.1.-]
* PIF1 (100460818): ATP-dependent DNA helicase PIF1 isoform X1 [K15255; EC 5.6.2.3]
* GEN1 (100452411): holliday junction resolvase GEN1/YEN1 [K15338; EC 3.1.-.-]
* BRIP1 (100460525): Fanconi anemia group J protein [K15362; EC 5.6.2.3]
* RMI2 (100455549): RecQ-mediated genome instability protein 2 [K15365]
* 129047294: RecQ-mediated genome instability protein 2 [K15365]
* 129050916: RecQ-mediated genome instability protein 2 [K15365]
* PIAS4 (100440650): E3 SUMO-protein ligase PIAS4 [K16065; EC 2.3.2.27]
* SYCP3 (100441226): synaptonemal complex protein 3 [K19528]
* RBBP8 (100437097): DNA endonuclease RBBP8 [K20773; EC 3.1.-.-]
* ABRAXAS1 (100449014): BRCA1-A complex subunit Abraxas [K20774]
* UIMC1 (100458657): BRCA1-A complex subunit RAP80 [K20775]
* BABAM1 (100173294): BRISC and BRCA1-A complex member 1 [K20776]
* RNF168 (100437369): E3 ubiquitin-protein ligase RNF168 [K20779; EC 2.3.2.31]
* MDC1 (100450094): mediator of DNA damage checkpoint protein 1 [K20780]
* TP53BP1 (100461921): tumor suppressor p53-binding protein 1 [K20915]
* NSMCE2 (100452102): E3 SUMO-protein ligase NSE2 [K22756; EC 2.3.2.-]
* FIGNL1 (100436017): fidgetin-like protein 1 [K22766; EC 5.6.2.-]
* SMC5 (100440234): structural maintenance of chromosomes protein 5 [K22803]
* SMC6 (100451546): structural maintenance of chromosomes protein 6 [K22804]
* NSMCE1 (100172534): non-structural maintenance of chromosomes element 1 homolog [K22817; EC 2.3.2.27]
* NSMCE3 (100445892): non-structural maintenance of chromosomes element 3 [K22823]
* NSMCE4A (100434181): non-structural maintenance of chromosomes element 4 [K22825]
* ZSWIM7 (100449818): zinc finger SWIM domain-containing protein 7 [K25770]

This pathway is Homologous recombination - Pongo abelii (Sumatran orangutan).
KEGG pathway pon03440
Class: Genetic Information Processing > Replication and repair
